Protein neddylation in Glarea lozoyensis ATCC 20868

Class: Protein modification. Proteins placed by automatic annotation (unreviewed entries).

Other members. Genes: GLAREA_00800 (S3CVF4), GLAREA_09584 (S3DPR9)
